# Homologous recombination - Candidatus Desulfobacillus denitrificans
KEGG pathway ddz03440
Organism: Candidatus Desulfobacillus denitrificans (Prokaryotes > Bacteria > Betaproteobacteria > Desulfobacillus)
Projected from a reference pathway through KEGG orthologs, so not all of it need apply to this organism.
Class: Genetic Information Processing > Replication and repair

## Genes
* DSYM_19610: single-stranded-DNA-specific exonuclease RecJ [K07462; EC 3.1.-.-]
* DSYM_06340: single-stranded DNA-binding protein [K03111]
* DSYM_15860: DNA repair protein RecO [K03584]
* DSYM_11040: recombination protein RecR [K06187]
* DSYM_30030: recombinase RecA [K03553]
* DSYM_01430: DNA polymerase I [K02335; EC 2.7.7.7]
* DSYM_27550: Holliday junction branch migration protein RuvA [K03550]
* DSYM_27570: Holliday junction branch migration DNA helicase RuvB [K03551; EC 5.6.2.4]
* DSYM_27540: crossover junction endodeoxyribonuclease RuvC [K01159; EC 3.1.21.10]
* DSYM_26000: ATP-dependent DNA helicase RecG [K03655; EC 5.6.2.4]
* DSYM_02400: transcriptional regulator [K03655; EC 5.6.2.4]
* DSYM_04100: DNA polymerase III subunit alpha [K02337; EC 2.7.7.7]
* DSYM_00020: DNA polymerase III subunit beta [K02338; EC 2.7.7.7]
* DSYM_11020: DNA polymerase III subunit gamma/tau [K02343; EC 2.7.7.7]
* DSYM_03850: DNA polymerase III subunit delta [K02340; EC 2.7.7.7]
* DSYM_15600: DNA polymerase III subunit delta' [K02341; EC 2.7.7.7]
* DSYM_13340: DNA polymerase III subunit epsilon, partial [K02342; EC 2.7.7.7]
* DSYM_17290: DNA polymerase III subunit epsilon [K02342; EC 2.7.7.7]
* DSYM_01030: conserved hypothetical protein [K02342; EC 2.7.7.7]
* DSYM_22980: DNA polymerase III subunit chi [K02339; EC 2.7.7.7]
* DSYM_00280: primosomal protein N' [K04066; EC 5.6.2.4]
* DSYM_10990: primosomal replication protein N [K02686]
